Organism: Croceimicrobium hydrocarbonivorans A20-9, genome GCF_014524565.1 (Bacteroidota); 11 of 14 orthologous groups of one pathway present.

- GlnS, Glutamyl-tRNA synthetase (COG0008; EC 6.1.1.17): H4K34_RS08370 (WP_210760370.1, 509 aa), H4K34_RS13680 (WP_210757951.1, 297 aa)
  tRNA(Glu) + L-glutamate + ATP = L-glutamyl-tRNA(Glu) + AMP + diphosphate
- HemA, Glutamyl-tRNA reductase (COG0373; EC 1.2.1.70): H4K34_RS03485 (WP_210759444.1, 412 aa)
  (S)-4-amino-5-oxopentanoate + tRNA(Glu) + NADP(+) = L-glutamyl-tRNA(Glu) + NADPH + H(+)
- HemL, Glutamate-1-semialdehyde aminotransferase (COG0001; EC 5.4.3.8): H4K34_RS03520 (WP_210759450.1, 428 aa)
  (S)-4-amino-5-oxopentanoate = 5-aminolevulinate
- HemB, Delta-aminolevulinic acid dehydratase (porphobilinogen synthase) (COG0113; EC 4.2.1.24): H4K34_RS03510 (WP_210760529.1, 331 aa)
  2 5-aminolevulinate = porphobilinogen + 2 H2O + H(+)
- HemC, Porphobilinogen deaminase (COG0181; EC 2.5.1.61): H4K34_RS03490 (WP_210759445.1, 302 aa)
  4 porphobilinogen + H2O = hydroxymethylbilane + 4 NH4(+)
- HemD, Uroporphyrinogen-III synthase (COG1587; EC 4.2.1.75): H4K34_RS03495 (WP_210759446.1, 244 aa), H4K34_RS10420 (WP_210757361.1, 248 aa)
  hydroxymethylbilane = uroporphyrinogen III + H2O
- HemE, Uroporphyrinogen-III decarboxylase (COG0407; EC 4.1.1.37): H4K34_RS03500 (WP_210759447.1, 342 aa)
  uroporphyrinogen III + 4 H(+) = coproporphyrinogen III + 4 CO2
- HemF, Coproporphyrinogen III oxidase, oxygen-dependent (COG0408; EC 1.3.3.3): H4K34_RS03505 (WP_210759448.1, 305 aa)
  coproporphyrinogen III + O2 + 2 H(+) = protoporphyrinogen IX + 2 CO2 + 2 H2O
- HemN, Coproporphyrinogen III oxidase, SAM-dependent (COG0635; EC 1.3.98.3): H4K34_RS06880 (WP_210760086.1, 449 aa), H4K34_RS06895 (WP_210760089.1, 376 aa)
  coproporphyrinogen III + 2 S-adenosyl-L-methionine = protoporphyrinogen IX + 2 5'-deoxyadenosine + 2 L-methionine + 2 CO2
- HemJ, Protoporphyrinogen oxidase HemJ (COG1981; EC 1.3.99.-): H4K34_RS06885 (WP_210760087.1, 181 aa)
- HemH, Protoheme ferro-lyase (ferrochelatase) (COG0276; EC 4.99.1.1): H4K34_RS03475 (WP_210759442.1, 346 aa)
Not found in this genome: FldA (COG0716), HemY (COG1232), CysG2 (COG1648)

Pathway or system: Heme biosynthesis.
